Glycine biosynthesis in Halalkalicoccus paucihalophilus

Class: Amino-acid biosynthesis. Proteins placed by automatic annotation (unreviewed entries).

Sub-pathway: glycine from L-serine
Step 1 of 1: glycine hydroxymethyltransferase (EC 2.1.2.1). Genes: glyA_2 (HAPAU_17920, A0A151AGN0)
  (6R)-5,10-methylene-5,6,7,8-tetrahydrofolate + glycine + H2O = (6S)-5,6,7,8-tetrahydrofolate + L-serine [RHEA:15481]
